L-arginine degradation via ADI pathway in Candidatus Photodesmus katoptron Akat1

Class: Amino-acid degradation. Proteins placed by automatic annotation (unreviewed entries).

Sub-pathway: carbamoyl phosphate from L-arginine
Step 1 of 2: arginine deiminase (EC 3.5.3.6). Genes: arcA (O1U_0198, S3DKU3)
  L-arginine + H2O = L-citrulline + NH4(+) [RHEA:19597]
